Organism: Eragrostis curvula
Source: MapMan bin assignment (PLAZA 5.0)

Genes assigned to this bin (1):
- EJB05_03659

MapMan bin: Solute transport > porins > outer membrane porin (OEP24)
Identifier: 24.4.4
Parent bin: Solute transport > porins
